# O-Antigen nucleotide sugar biosynthesis - Desulfuromonas soudanensis
KEGG pathway des00541
Organism: Desulfuromonas soudanensis (Prokaryotes > Bacteria > Thermodesulfobacteriota > Desulfuromonas)
The steps and any description are KEGG's general ones. This genome's genes are matched to them by orthology.
Class: Metabolism > Glycan biosynthesis and metabolism

[CMP-KDO biosynthesis, ribulose-5P => CMP-KDO (module M00063, complete in this genome)]
1) D-Ribulose 5-phosphate <=> D-Arabinose 5-phosphate. D-Arabinose 5-phosphate <=> D-Ribulose 5-phosphate (R01530, EC 5.3.1.13). Catalysed by arabinose-5-phosphate isomerase: kdsD (DSOUD_1296).
2) D-Arabinose 5-phosphate => 3-Deoxy-D-manno-octulosonate 8-phosphate. 3-Deoxy-D-manno-octulosonate 8-phosphate + Orthophosphate <=> Phosphoenolpyruvate + D-Arabinose 5-phosphate + H2O (R03254, EC 2.5.1.55). Catalysed by 2-dehydro-3-deoxyphosphooctonate aldolase (KDO 8-P synthase): kdsA (DSOUD_1295).
3) 3-Deoxy-D-manno-octulosonate 8-phosphate => 3-Deoxy-D-manno-octulosonate. 3-Deoxy-D-manno-octulosonate 8-phosphate + H2O <=> 3-Deoxy-D-manno-octulosonate + Orthophosphate (R03350, EC 3.1.3.45). Catalysed by 3-deoxy-D-manno-octulosonate 8-phosphate phosphatase (KDO 8-P phosphatase): kdsC (DSOUD_1297).
4) 3-Deoxy-D-manno-octulosonate => CMP-3-deoxy-D-manno-octulosonate. CTP + 3-Deoxy-D-manno-octulosonate <=> Diphosphate + CMP-3-deoxy-D-manno-octulosonate (R03351, EC 2.7.7.38). Catalysed by 3-deoxy-manno-octulosonate cytidylyltransferase (CMP-KDO synthetase): kdsB (DSOUD_1293).

[dTDP-L-Rha biosynthesis, Glc-1P => dTDP-L-Rha (module M00793, complete in this genome)]
1) D-Glucose 1-phosphate => dTDP-glucose. dTTP + D-Glucose 1-phosphate <=> Diphosphate + dTDP-glucose (R02328, EC 2.7.7.24). Catalysed by glucose-1-phosphate thymidylyltransferase: rmlA (DSOUD_1688), DSOUD_3541.
2) dTDP-glucose => dTDP-4-oxo-6-deoxy-D-glucose. dTDP-glucose <=> dTDP-4-oxo-6-deoxy-D-glucose + H2O (R06513, EC 4.2.1.46). Catalysed by dTDP-glucose 4,6-dehydratase: rmlB (DSOUD_1686).
3) dTDP-4-oxo-6-deoxy-D-glucose <=> dTDP-4-dehydro-beta-L-rhamnose (R06514, EC 5.1.3.13). Catalysed by dTDP-4-dehydrorhamnose 3,5-epimerase: DSOUD_1689.
4) dTDP-4-dehydro-beta-L-rhamnose => dTDP-L-rhamnose. dTDP-L-rhamnose + NADP+ <=> dTDP-4-dehydro-beta-L-rhamnose + NADPH + H+ (R02777, EC 1.1.1.133). Catalysed by dTDP-4-dehydrorhamnose reductase: rmlD (DSOUD_1687).

[GDP-L-Fuc biosynthesis, GDP-Man => GDP-L-Fuc (module M01016, complete in this genome)]
1) GDP-mannose => GDP-4-dehydro-6-deoxy-D-mannose. GDP-mannose <=> GDP-4-dehydro-6-deoxy-D-mannose + H2O (R00888, EC 4.2.1.47). Catalysed by GDPmannose 4,6-dehydratase: gmd (DSOUD_2254).
2) GDP-4-dehydro-6-deoxy-D-mannose => GDP-L-fucose. GDP-L-fucose + NADP+ <=> GDP-4-dehydro-6-deoxy-D-mannose + NADPH + H+ (R05692, EC 1.1.1.271). Catalysed by GDP-L-fucose synthase: fcl (DSOUD_2253).

[UDP-GalNAcA biosynthesis, UDP-GlcNAc => UDP-GalNAcA (module M01036, partly present)]
1) UDP-N-acetyl-alpha-D-glucosamine => UDP-N-acetyl-2-amino-2-deoxy-D-glucuronate. UDP-N-acetyl-alpha-D-glucosamine + 2 NAD+ + H2O <=> UDP-N-acetyl-2-amino-2-deoxy-D-glucuronate + 2 NADH + 2 H+ (R00421, EC 1.1.1.136). Catalysed by UDP-N-acetyl-D-glucosamine/UDP-N-acetyl-D-galactosamine dehydrogenase: capL (DSOUD_1685).
2) UDP-N-acetyl-2-amino-2-deoxy-D-glucuronate <=> UDP-N-acetyl-D-galactosaminuronic acid. Reaction R08706. No gene is listed for this step.
3) From the substrate of step 1: UDP-N-acetyl-alpha-D-glucosamine => UDP-N-acetyl-D-galactosamine. Reaction R00418. No gene is listed for this step.
4) UDP-N-acetyl-D-galactosamine => UDP-N-acetyl-D-galactosaminuronic acid. UDP-N-acetyl-D-galactosamine + 2 NAD+ + H2O <=> UDP-N-acetyl-D-galactosaminuronic acid + 2 NADH + 2 H+ (R06894, EC 1.1.1.-). Catalysed by UDP-N-acetyl-D-glucosamine/UDP-N-acetyl-D-galactosamine dehydrogenase: capL.

[Further reactions]
  UDP-glucose => UDP-glucuronate. UDP-glucose + H2O + 2 NAD+ <=> UDP-glucuronate + 2 NADH + 2 H+ (R00286, EC 1.1.1.22). Catalysed by UDPglucose 6-dehydrogenase: ugd (DSOUD_2283).
  Sedoheptulose 7-phosphate <=> D-glycero-beta-D-manno-Heptose 7-phosphate (R05645, EC 5.3.1.28). Catalysed by D-sedoheptulose 7-phosphate isomerase: gmhA (DSOUD_3157).
  Sedoheptulose 7-phosphate <=> D-glycero-alpha-D-manno-Heptose 7-phosphate (R09769, EC 5.3.1.28). Catalysed by D-sedoheptulose 7-phosphate isomerase: gmhA.
  D-Mannose 1-phosphate <=> GDP-mannose. GTP + D-Mannose 1-phosphate <=> Diphosphate + GDP-mannose (R00885, EC 2.7.7.13). Catalysed by mannose-1-phosphate guanylyltransferase / mannose-6-phosphate isomerase: DSOUD_2249; mannose-1-phosphate guanylyltransferase / phosphomannomutase: DSOUD_3100.
  N-Acetyl-alpha-D-glucosamine 1-phosphate => UDP-N-acetyl-alpha-D-glucosamine. UTP + N-Acetyl-alpha-D-glucosamine 1-phosphate <=> Diphosphate + UDP-N-acetyl-alpha-D-glucosamine (R00416, EC 2.7.7.23). Catalysed by bifunctional UDP-N-acetylglucosamine pyrophosphorylase / glucosamine-1-phosphate N-acetyltransferase: glmU (DSOUD_0048).

[Modules complete in this genome]
  CMP-KDO biosynthesis, ribulose-5P => CMP-KDO (M00063)
  dTDP-L-Rha biosynthesis, Glc-1P => dTDP-L-Rha (M00793)
  GDP-L-Fuc biosynthesis, GDP-Man => GDP-L-Fuc (M01016)
